Glyoxylate cycle in Gandjariella thermophila

Class: Carbohydrate metabolism. Proteins placed by automatic annotation (unreviewed entries).

Sub-pathway: (S)-malate from isocitrate
Step 2 of 2: malate synthase (EC 2.3.3.9). Genes: aceB (GTS_22590, A0A4D4J7Y0)
  glyoxylate + acetyl-CoA + H2O = (S)-malate + CoA + H(+) [RHEA:18181]
